# Purine metabolism - Ralstonia solanacearum PSI07
KEGG pathway rsl00230
Organism: Ralstonia solanacearum PSI07 (Prokaryotes > Bacteria > Betaproteobacteria > Ralstonia)
Genes are placed on KEGG's reference pathway by orthology. The organism may not use every step.
Class: Metabolism > Nucleotide metabolism

De novo purine biosynthesis, PRPP + glutamine => IMP (module M00048, complete in this genome)
Step 1: 5-Phospho-alpha-D-ribose 1-diphosphate + L-Glutamine => 5-Phosphoribosylamine. 5-Phosphoribosylamine + Diphosphate + L-Glutamate <=> L-Glutamine + 5-Phospho-alpha-D-ribose 1-diphosphate + H2O (R01072, EC 2.4.2.14). Catalysed by amidophosphoribosyltransferase: purF (RPSI07_1453).
Step 2: 5-Phosphoribosylamine => 5'-Phosphoribosylglycinamide. ATP + 5-Phosphoribosylamine + Glycine <=> ADP + Orthophosphate + 5'-Phosphoribosylglycinamide (R04144, EC 6.3.4.13). Catalysed by phosphoribosylamine---glycine ligase: purD (RPSI07_1232).
Step 3: 5'-Phosphoribosylglycinamide => 5'-Phosphoribosyl-N-formylglycinamide. 10-Formyltetrahydrofolate + 5'-Phosphoribosylglycinamide <=> Tetrahydrofolate + 5'-Phosphoribosyl-N-formylglycinamide (R04325, EC 2.1.2.2). Catalysed by phosphoribosylglycinamide formyltransferase 1: purN (RPSI07_1020).
Step 4: 5'-Phosphoribosyl-N-formylglycinamide => 2-(Formamido)-N1-(5'-phosphoribosyl)acetamidine. ATP + 5'-Phosphoribosyl-N-formylglycinamide + L-Glutamine + H2O <=> ADP + Orthophosphate + 2-(Formamido)-N1-(5'-phosphoribosyl)acetamidine + L-Glutamate (R04463, EC 6.3.5.3). Catalysed by phosphoribosylformylglycinamidine synthase: purL (RPSI07_1767).
Step 5: 2-(Formamido)-N1-(5'-phosphoribosyl)acetamidine => Aminoimidazole ribotide. ATP + 2-(Formamido)-N1-(5'-phosphoribosyl)acetamidine <=> ADP + Orthophosphate + Aminoimidazole ribotide (R04208, EC 6.3.3.1). Catalysed by phosphoribosylformylglycinamidine cyclo-ligase: purM (RPSI07_0894).
Step 6: Aminoimidazole ribotide => 5-Carboxyamino-1-(5-phospho-D-ribosyl)imidazole. ATP + Aminoimidazole ribotide + HCO3- <=> ADP + Orthophosphate + 5-Carboxyamino-1-(5-phospho-D-ribosyl)imidazole (R07404, EC 6.3.4.18). Catalysed by 5-(carboxyamino)imidazole ribonucleotide synthase: purK (RPSI07_2777).
Step 7: 5-Carboxyamino-1-(5-phospho-D-ribosyl)imidazole <=> 1-(5-Phospho-D-ribosyl)-5-amino-4-imidazolecarboxylate (R07405, EC 5.4.99.18). Catalysed by 5-(carboxyamino)imidazole ribonucleotide mutase: purE (RPSI07_2778).
Step 8: 1-(5-Phospho-D-ribosyl)-5-amino-4-imidazolecarboxylate <=> 1-(5'-Phosphoribosyl)-5-amino-4-(N-succinocarboxamide)-imidazole. ATP + 1-(5-Phospho-D-ribosyl)-5-amino-4-imidazolecarboxylate + L-Aspartate <=> ADP + Orthophosphate + 1-(5'-Phosphoribosyl)-5-amino-4-(N-succinocarboxamide)-imidazole (R04591, EC 6.3.2.6). Catalysed by phosphoribosylaminoimidazole-succinocarboxamide synthase: purC (RPSI07_2779).
Step 9: 1-(5'-Phosphoribosyl)-5-amino-4-(N-succinocarboxamide)-imidazole <=> 1-(5'-Phosphoribosyl)-5-amino-4-imidazolecarboxamide. 1-(5'-Phosphoribosyl)-5-amino-4-(N-succinocarboxamide)-imidazole <=> Fumarate + 1-(5'-Phosphoribosyl)-5-amino-4-imidazolecarboxamide (R04559, EC 4.3.2.2). Catalysed by adenylosuccinate lyase: purB (RPSI07_0791).
Step 10: 1-(5'-Phosphoribosyl)-5-amino-4-imidazolecarboxamide => 1-(5'-Phosphoribosyl)-5-formamido-4-imidazolecarboxamide. 10-Formyltetrahydrofolate + 1-(5'-Phosphoribosyl)-5-amino-4-imidazolecarboxamide <=> Tetrahydrofolate + 1-(5'-Phosphoribosyl)-5-formamido-4-imidazolecarboxamide (R04560, EC 2.1.2.3). Catalysed by phosphoribosylaminoimidazolecarboxamide formyltransferase / IMP cyclohydrolase: purH (RPSI07_2860).
Step 11: 1-(5'-Phosphoribosyl)-5-formamido-4-imidazolecarboxamide <=> IMP. IMP + H2O <=> 1-(5'-Phosphoribosyl)-5-formamido-4-imidazolecarboxamide (R01127, EC 3.5.4.10). Catalysed by phosphoribosylaminoimidazolecarboxamide formyltransferase / IMP cyclohydrolase: purH.

Purine degradation, xanthine => urea (module M00546, complete in this genome)
Step 1: Xanthine => Urate. Xanthine + NAD+ + H2O <=> Urate + NADH + H+ (R02103, EC 1.17.1.4). Catalysed by xanthine dehydrogenase small subunit: xdhA (RPSI07_1334); xanthine dehydrogenase large subunit: xdhB (RPSI07_1333).
Step 2: Urate => 5-Hydroxyisourate. Urate + NADH + H+ + Oxygen <=> 5-Hydroxyisourate + NAD+ + H2O (R09514, EC 1.14.13.113). Catalysed by FAD-dependent urate hydroxylase: RPSI07_1512.
Step 3: 5-Hydroxyisourate => 5-Hydroxy-2-oxo-4-ureido-2,5-dihydro-1H-imidazole-5-carboxylate. 5-Hydroxyisourate + H2O <=> 5-Hydroxy-2-oxo-4-ureido-2,5-dihydro-1H-imidazole-5-carboxylate (R06601, EC 3.5.2.17). Catalysed by 5-hydroxyisourate hydrolase: RPSI07_1317.
Step 4: 5-Hydroxy-2-oxo-4-ureido-2,5-dihydro-1H-imidazole-5-carboxylate => (S)-Allantoin. 5-Hydroxy-2-oxo-4-ureido-2,5-dihydro-1H-imidazole-5-carboxylate <=> (S)-Allantoin + CO2 (R06604, EC 4.1.1.97). Catalysed by 2-oxo-4-hydroxy-4-carboxy-5-ureidoimidazoline decarboxylase: RPSI07_1312.
Step 5: (S)-Allantoin <=> Allantoate. (S)-Allantoin + H2O <=> Allantoate (R02425, EC 3.5.2.5). Catalysed by allantoinase: putative Polysaccharide deacetylase (RPSI07_1313).
Step 6: Allantoate <=> Urea. Allantoate + H2O <=> (S)-Ureidoglycolate + Urea (R02422, EC 3.5.3.4). Catalysed by allantoicase: alc (RPSI07_0172).

Adenine ribonucleotide degradation, AMP => Urate (module M00958, complete in this genome)
Step 1: AMP => IMP. Reaction R00181. No gene is listed for this step.
Step 2: IMP => Inosine. IMP + H2O <=> Inosine + Orthophosphate (R01126, EC 3.1.3.5). Catalysed by 5'/3'-nucleotidase: surE (RPSI07_2173).
Step 3: From the substrate of step 1: AMP => Adenosine. AMP + H2O <=> Adenosine + Orthophosphate (R00183, EC 3.1.3.5). Catalysed by 5'/3'-nucleotidase: surE.
Step 4: Adenosine => Inosine. Adenosine + H2O <=> Inosine + Ammonia (R01560, EC 3.5.4.4). Catalysed by adenosine deaminase: RPSI07_2955; purine-nucleoside/S-methyl-5'-thioadenosine phosphorylase / adenosine deaminase: RPSI07_1722.
Step 5: Inosine <=> Hypoxanthine. Inosine + Orthophosphate <=> Hypoxanthine + alpha-D-Ribose 1-phosphate (R01863, EC 2.4.2.1). Catalysed by purine-nucleoside/S-methyl-5'-thioadenosine phosphorylase / adenosine deaminase: RPSI07_1722; purine/pyrimidine-nucleoside phosphorylase: RPSI07_0915.
Step 6: Hypoxanthine => Xanthine. Hypoxanthine + NAD+ + H2O <=> Xanthine + NADH + H+ (R01768, EC 1.17.1.4). Catalysed by xanthine dehydrogenase small subunit: xdhA; xanthine dehydrogenase large subunit: xdhB.
Step 7: Xanthine => Urate. Reaction R02103 (xdhA, xdhB), as in step 1 of module M00546.

Guanine ribonucleotide biosynthesis, IMP => GDP,GTP (module M00050, complete in this genome)
Step 1: IMP => Xanthosine 5'-phosphate. IMP + NAD+ + H2O <=> Xanthosine 5'-phosphate + NADH + H+ (R01130, EC 1.1.1.205). Catalysed by IMP dehydrogenase: guaB (RPSI07_1932).
Step 2: Xanthosine 5'-phosphate => GMP. ATP + Xanthosine 5'-phosphate + Ammonia <=> AMP + Diphosphate + GMP (R01230, EC 6.3.5.2). Catalysed by GMP synthase (glutamine-hydrolysing): guaA (RPSI07_1930), RPSI07_2219. Alternatively: ATP + Xanthosine 5'-phosphate + L-Glutamine + H2O <=> AMP + Diphosphate + GMP + L-Glutamate (R01231, EC 6.3.5.2). Catalysed by GMP synthase (glutamine-hydrolysing): guaA, RPSI07_2219.
Step 3: GMP <=> GDP. ATP + GMP <=> ADP + GDP (R00332, EC 2.7.4.8). Catalysed by guanylate kinase: gmk (RPSI07_1269).
Step 4: GDP <=> GTP. ATP + GDP <=> ADP + GTP (R00330, EC 2.7.4.6). Catalysed by nucleoside-diphosphate kinase: ndk (RPSI07_2166).

Adenine ribonucleotide biosynthesis, IMP => ADP,ATP (module M00049, complete in this genome)
Step 1: IMP => N6-(1,2-Dicarboxyethyl)-AMP. GTP + IMP + L-Aspartate <=> GDP + Orthophosphate + N6-(1,2-Dicarboxyethyl)-AMP (R01135, EC 6.3.4.4). Catalysed by adenylosuccinate synthase: purA (RPSI07_2151).
Step 2: N6-(1,2-Dicarboxyethyl)-AMP => AMP. N6-(1,2-Dicarboxyethyl)-AMP <=> Fumarate + AMP (R01083, EC 4.3.2.2). Catalysed by adenylosuccinate lyase: purB.
Step 3: AMP <=> ADP. ATP + AMP <=> 2 ADP (R00127, EC 2.7.4.3). Catalysed by adenylate kinase: adk (RPSI07_0931).
Step 4: ADP <=> ATP. ATP + NDP <=> ADP + Nucleoside triphosphate (R00331, EC 2.7.4.6). Catalysed by nucleoside-diphosphate kinase: ndk.

Deoxyribonucleotide biosynthesis, ADP/GDP/CDP/UDP => dATP/dGTP/dCTP/dUTP (module M00053, complete in this genome)
Step 1: ADP => dADP. dADP + Thioredoxin disulfide + H2O <=> Thioredoxin + ADP (R02017, EC 1.17.4.1). Catalysed by ribonucleoside-diphosphate reductase alpha chain: nrdA (RPSI07_0702); ribonucleoside-diphosphate reductase beta chain: nrdB (RPSI07_0703).
Step 2: dADP <=> dATP. ATP + dADP <=> ADP + dATP (R01137, EC 2.7.4.6). Catalysed by nucleoside-diphosphate kinase: ndk.
Step 3: New starting compound: GDP => dGDP. dGDP + Thioredoxin disulfide + H2O <=> GDP + Thioredoxin (R02019, EC 1.17.4.1). Catalysed by ribonucleoside-diphosphate reductase alpha chain: nrdA; ribonucleoside-diphosphate reductase beta chain: nrdB.
Step 4: dGDP <=> dGTP. ATP + dGDP <=> ADP + dGTP (R01857, EC 2.7.4.6). Catalysed by nucleoside-diphosphate kinase: ndk.
Step 5: New starting compound: CDP => dCDP. dCDP + Thioredoxin disulfide + H2O <=> Thioredoxin + CDP (R02024, EC 1.17.4.1). Catalysed by ribonucleoside-diphosphate reductase alpha chain: nrdA; ribonucleoside-diphosphate reductase beta chain: nrdB.
Step 6: dCDP => dCTP. ATP + dCDP <=> ADP + dCTP (R02326, EC 2.7.4.6). Catalysed by nucleoside-diphosphate kinase: ndk.
Step 7: New starting compound: UDP => dUDP. dUDP + Thioredoxin disulfide + H2O <=> Thioredoxin + UDP (R02018, EC 1.17.4.1). Catalysed by ribonucleoside-diphosphate reductase alpha chain: nrdA; ribonucleoside-diphosphate reductase beta chain: nrdB.
Step 8: dUDP => dUTP. ATP + dUDP <=> ADP + dUTP (R02331, EC 2.7.4.6). Catalysed by nucleoside-diphosphate kinase: ndk.

Guanine ribonucleotide degradation, GMP => Urate (module M00959, complete in this genome)
Step 1: GMP => Guanosine. GMP + H2O <=> Guanosine + Orthophosphate (R01227, EC 3.1.3.5). Catalysed by 5'/3'-nucleotidase: surE.
Step 2: Guanosine <=> Guanine. Guanosine + Orthophosphate <=> Guanine + alpha-D-Ribose 1-phosphate (R02147, EC 2.4.2.1). Catalysed by purine-nucleoside/S-methyl-5'-thioadenosine phosphorylase / adenosine deaminase: RPSI07_1722; purine/pyrimidine-nucleoside phosphorylase: RPSI07_0915.
Step 3: Guanine => Xanthine. Guanine + H2O <=> Xanthine + Ammonia (R01676, EC 3.5.4.3). Catalysed by guanine deaminase: guaD (RPSI07_1330).
Step 4: Xanthine => Urate. Reaction R02103 (xdhA, xdhB), as in step 1 of module M00546.

Further reactions
D-Ribose 5-phosphate => 5-Phospho-alpha-D-ribose 1-diphosphate. ATP + D-Ribose 5-phosphate <=> AMP + 5-Phospho-alpha-D-ribose 1-diphosphate (R01049, EC 2.7.6.1). Catalysed by ribose-phosphate pyrophosphokinase: prs (RPSI07_3012).
1-(5'-Phosphoribosyl)-5-amino-4-imidazolecarboxamide <=> 5-Amino-4-imidazolecarboxyamide. 1-(5'-Phosphoribosyl)-5-amino-4-imidazolecarboxamide + Diphosphate <=> 5-Amino-4-imidazolecarboxyamide + 5-Phospho-alpha-D-ribose 1-diphosphate (R04378, EC 2.4.2.7). Catalysed by adenine phosphoribosyltransferase: apt (RPSI07_2989).
AMP => Adenine. AMP + H2O <=> Adenine + D-Ribose 5-phosphate (R00182, EC 3.2.2.4). Catalysed by AMP nucleosidase: amn (RPSI07_mp0158).
Adenine => Hypoxanthine. Adenine + H2O <=> Hypoxanthine + Ammonia (R01244, EC 3.5.4.2). Catalysed by adenine deaminase: add (RPSI07_1331).
Hypoxanthine => IMP. IMP + Diphosphate <=> Hypoxanthine + 5-Phospho-alpha-D-ribose 1-diphosphate (R01132, EC 2.4.2.8). Catalysed by hypoxanthine phosphoribosyltransferase: RPSI07_0695.
dAMP <=> dADP. ATP + dAMP <=> ADP + dADP (R01547, EC 2.7.4.3). Catalysed by adenylate kinase: adk.
dAMP <=> Deoxyadenosine. dAMP + H2O <=> Deoxyadenosine + Orthophosphate (R02088, EC 3.1.3.5). Catalysed by 5'/3'-nucleotidase: surE.
Deoxyadenosine => Deoxyinosine. Deoxyadenosine + H2O <=> Deoxyinosine + Ammonia (R02556, EC 3.5.4.4). Catalysed by adenosine deaminase: RPSI07_2955.
AMP <=> Adenine. AMP + Diphosphate <=> Adenine + 5-Phospho-alpha-D-ribose 1-diphosphate (R00190, EC 2.4.2.7). Catalysed by adenine phosphoribosyltransferase: apt.
Adenosine <=> AMP. ATP + Adenosine <=> ADP + AMP (R00185, EC 2.7.1.20). Catalysed by adenosine kinase: RPSI07_0718.
Adenosine <=> Adenine. Adenosine + Orthophosphate <=> Adenine + alpha-D-Ribose 1-phosphate (R01561, EC 2.4.2.1). Catalysed by purine-nucleoside/S-methyl-5'-thioadenosine phosphorylase / adenosine deaminase: RPSI07_1722; purine/pyrimidine-nucleoside phosphorylase: RPSI07_0915.
Xanthine => Xanthosine 5'-phosphate. Xanthosine 5'-phosphate + Diphosphate <=> Xanthine + 5-Phospho-alpha-D-ribose 1-diphosphate (R02142, EC 2.4.2.8). Catalysed by hypoxanthine phosphoribosyltransferase: RPSI07_0695.
Xanthosine 5'-phosphate => Xanthosine. Xanthosine 5'-phosphate + H2O <=> Xanthosine + Orthophosphate (R02719, EC 3.1.3.5). Catalysed by 5'/3'-nucleotidase: surE.
Xanthosine <=> Xanthine. Xanthosine + Orthophosphate <=> Xanthine + alpha-D-Ribose 1-phosphate (R02297, EC 2.4.2.1). Catalysed by purine/pyrimidine-nucleoside phosphorylase: RPSI07_0915.
(S)-Ureidoglycolate <=> Urea + Glyoxylate. (S)-Ureidoglycolate <=> Glyoxylate + Urea (R00776, EC 4.3.2.3). Catalysed by ureidoglycolate lyase: allA (RPSI07_0173).
Urea => HCO3- + Ammonia. Urea + 2 H2O <=> HCO3- + 2 Ammonia (R13420, EC 3.5.1.5). Catalysed by urease subunit alpha: ureC (RPSI07_1397); urease subunit beta: ureB (RPSI07_1396); urease subunit gamma: ureA (RPSI07_1394).
ADP => P1,P4-Bis(5'-adenosyl)tetraphosphate. ADP + ATP <=> Orthophosphate + P1,P4-Bis(5'-adenosyl)tetraphosphate (R00126, EC 2.7.7.53). Catalysed by sulfate adenylyltransferase (ADP) / ATP adenylyltransferase: RPSI07_mp1157.
P1,P4-Bis(5'-adenosyl)tetraphosphate => ADP. P1,P4-Bis(5'-adenosyl)tetraphosphate + H2O <=> 2 ADP (R00125, EC 3.6.1.41). Catalysed by bis(5'-nucleosyl)-tetraphosphatase (symmetrical): apaH (RPSI07_2670).
3',5'-Cyclic AMP => AMP. 3',5'-Cyclic AMP + H2O <=> AMP (R00191, EC 3.1.4.53). Catalysed by 3',5'-cyclic-AMP phosphodiesterase: RPSI07_1834.
ATP => dATP. ATP + Formate <=> dATP + CO2 + H2O (R11634, EC 1.1.98.6). Catalysed by ribonucleoside-triphosphate reductase (formate): RPSI07_mp1513.
Guanine => GMP. GMP + Diphosphate <=> Guanine + 5-Phospho-alpha-D-ribose 1-diphosphate (R01229, EC 2.4.2.8). Catalysed by hypoxanthine phosphoribosyltransferase: RPSI07_0695.
dGTP => dGMP. dGTP + H2O <=> dGMP + Diphosphate (R01855, EC 3.6.1.-). Catalysed by XTP/dITP diphosphohydrolase: rdgB (RPSI07_1264), RPSI07_2957.
dGMP <=> Deoxyguanosine. dGMP + H2O <=> Deoxyguanosine + Orthophosphate (R01968, EC 3.1.3.5). Catalysed by 5'/3'-nucleotidase: surE.
dGMP <=> dGDP. ATP + dGMP <=> ADP + dGDP (R02090, EC 2.7.4.8). Catalysed by guanylate kinase: gmk.
N6-Succino-2-amino-2'-deoxyadenylate => dZMP. N6-Succino-2-amino-2'-deoxyadenylate <=> dZMP + Fumarate (R12851, EC 4.3.2.2). Catalysed by adenylosuccinate lyase: purB.
dZMP => dZDP. dZMP + ATP <=> dZDP + ADP (R12852, EC 2.7.4.8). Catalysed by guanylate kinase: gmk.
dZDP => dZTP. dZDP + ATP <=> dZTP + ADP (R12853, EC 2.7.4.6). Catalysed by nucleoside-diphosphate kinase: ndk.
dGTP => Deoxyguanosine. dGTP + H2O <=> Deoxyguanosine + Triphosphate (R01856, EC 3.1.5.1). Catalysed by dGTPase: dgt (RPSI07_0530).
GTP => Guanosine 3'-diphosphate 5'-triphosphate. ATP + GTP <=> AMP + Guanosine 3'-diphosphate 5'-triphosphate (R00429, EC 2.7.6.5). Catalysed by GTP pyrophosphokinase: relA (RPSI07_1664); GTP diphosphokinase / guanosine-3',5'-bis(diphosphate) 3'-diphosphatase: RPSI07_1272, RPSI07_0023.
Guanosine 3'-diphosphate 5'-triphosphate <=> Guanosine 3',5'-bis(diphosphate). Guanosine 3'-diphosphate 5'-triphosphate + H2O <=> Guanosine 3',5'-bis(diphosphate) + Orthophosphate (R03409, EC 3.6.1.11, 3.6.1.40). Catalysed by exopolyphosphatase / guanosine-5'-triphosphate,3'-diphosphate pyrophosphatase: ppx (RPSI07_1578).
Guanosine 3',5'-bis(diphosphate) <=> GDP. Guanosine 3',5'-bis(diphosphate) + H2O <=> GDP + Diphosphate (R00336, EC 3.1.7.2). Catalysed by GTP diphosphokinase / guanosine-3',5'-bis(diphosphate) 3'-diphosphatase: RPSI07_1272, RPSI07_0023.
GTP => dGTP. GTP + Formate <=> dGTP + CO2 + H2O (R11633, EC 1.1.98.6). Catalysed by ribonucleoside-triphosphate reductase (formate): RPSI07_mp1513.
IDP <=> ITP. ATP + IDP <=> ADP + ITP (R00722, EC 2.7.4.6). Catalysed by nucleoside-diphosphate kinase: ndk.
ITP => IMP. ITP + H2O <=> IMP + Diphosphate (R00720, EC 3.6.1.66). Catalysed by XTP/dITP diphosphohydrolase: rdgB, RPSI07_2957.
ADP-ribose => D-Ribose 5-phosphate. ADP-ribose + H2O <=> AMP + D-Ribose 5-phosphate (R01054, EC 3.6.1.13, 3.6.1.-). Catalysed by ADP-ribose diphosphatase: RPSI07_1382.
alpha-D-Ribose 1-phosphate <=> D-Ribose 5-phosphate (R01057, EC 5.4.2.2). Catalysed by phosphomannomutase / phosphoglucomutase: cpsG (RPSI07_2659).
XTP => Xanthosine 5'-phosphate. XTP + H2O <=> Xanthosine 5'-phosphate + Diphosphate (R02720, EC 3.6.1.66). Catalysed by XTP/dITP diphosphohydrolase: rdgB, RPSI07_2957.
dIDP <=> dITP. ATP + dIDP <=> ADP + dITP (R03530, EC 2.7.4.6). Catalysed by nucleoside-diphosphate kinase: ndk.
dITP => 2'-Deoxyinosine 5'-phosphate. dITP + H2O <=> 2'-Deoxyinosine 5'-phosphate + Diphosphate (R03531, EC 3.6.1.66). Catalysed by XTP/dITP diphosphohydrolase: rdgB, RPSI07_2957.
2',3'-Cyclic AMP => 3'-AMP. 2',3'-Cyclic AMP + H2O <=> 3'-AMP (R03537, EC 3.1.4.16). Catalysed by 2',3'-cyclic-nucleotide 2'-phosphodiesterase / 3'-nucleotidase: cpdB (RPSI07_0078).
3'-AMP => Adenosine. 3'-AMP + H2O <=> Adenosine + Orthophosphate (R01562, EC 3.1.3.6). Catalysed by 2',3'-cyclic-nucleotide 2'-phosphodiesterase / 3'-nucleotidase: cpdB; 5'/3'-nucleotidase: surE.
2',3'-Cyclic GMP => Guanosine 3'-phosphate. 2',3'-Cyclic GMP + H2O <=> Guanosine 3'-phosphate (R05135, EC 3.1.4.16). Catalysed by 2',3'-cyclic-nucleotide 2'-phosphodiesterase / 3'-nucleotidase: cpdB.
Guanosine 3'-phosphate => Guanosine. Guanosine 3'-phosphate + H2O <=> Guanosine + Orthophosphate (R02148, EC 3.1.3.6). Catalysed by 2',3'-cyclic-nucleotide 2'-phosphodiesterase / 3'-nucleotidase: cpdB; 5'/3'-nucleotidase: surE.
Sulfate => Adenylyl sulfate. ATP + Sulfate <=> Diphosphate + Adenylyl sulfate (R00529, EC 2.7.7.4). Catalysed by sulfate adenylyltransferase subunit 1: cysN (RPSI07_1053); sulfate adenylyltransferase subunit 2: cysD (RPSI07_1052).
Adenylyl sulfate => 3'-Phosphoadenylyl sulfate. ATP + Adenylyl sulfate <=> ADP + 3'-Phosphoadenylyl sulfate (R00509, EC 2.7.1.25). Catalysed by adenylylsulfate kinase: cysC (RPSI07_mp0114), cysC (RPSI07_mp1348).
Adenylyl sulfate => P1,P4-Bis(5'-adenosyl)tetraphosphate. Adenylyl sulfate + ATP <=> Sulfate + P1,P4-Bis(5'-adenosyl)tetraphosphate (R01618, EC 2.7.7.53). Catalysed by sulfate adenylyltransferase (ADP) / ATP adenylyltransferase: RPSI07_mp1157.

Modules complete in this genome
De novo purine biosynthesis, PRPP + glutamine => IMP (M00048)
Adenine ribonucleotide biosynthesis, IMP => ADP,ATP (M00049)
Guanine ribonucleotide biosynthesis, IMP => GDP,GTP (M00050)
Deoxyribonucleotide biosynthesis, ADP/GDP/CDP/UDP => dATP/dGTP/dCTP/dUTP (M00053)
PRPP biosynthesis, ribose-5P => PRPP (M00005)
Purine degradation, xanthine => urea (M00546)
Guanine ribonucleotide degradation, GMP => Urate (M00959)
Adenine ribonucleotide degradation, AMP => Urate (M00958)
